Chromatin organisation > post-translational histone modification > PRC1 bifunctional histone ubiquitination and methylation reader complex > associated factors > regulatory protein (VAL)
Oryza alta, MapMan bin assignment (PLAZA 5.0)

Identifier: 12.3.6.2.3
Parent bin: Chromatin organisation > post-translational histone modification > PRC1 bifunctional histone ubiquitination and methylation reader complex > associated factors

Genes assigned to this bin (4):
GWHGAZTO044572, GWHGAZTO081229, GWHGAZTO092080, GWHGAZTO093069
